Steroid biosynthesis in Cyanistes caeruleus

Class: Lipid metabolism. Proteins placed by automatic annotation (unreviewed entries).

Other members. Genes: LOC111931270 (A0A8C0U3F1)
